Organism: Zea mays
Source: MapMan bin assignment (PLAZA 5.0)

Genes assigned to this bin (3):
- LOC103631821 (Intron maturase type II family protein)
- LOC100191501 (type II intron maturase family protein)
- LOC109942742 (nuclear intron maturase 2, mitochondrial)

MapMan bin: RNA processing > organelle machinery > pre-mRNA splicing > mitochondrial RNA splicing > group-II intron splicing > type-I splicing factor (nMAT1/2)
Identifier: 16.11.4.2.1.2
Parent bin: RNA processing > organelle machinery > pre-mRNA splicing > mitochondrial RNA splicing > group-II intron splicing
